Glycerophospholipid metabolism in Lachancea fermentati (part 1 of 7)
Subsystem of ecModel_batch_improved (Yeast-Species-GEMs, ec_Lachancea_fermentati_GEM), a genome-scale metabolic model of Lachancea fermentati. It holds 794 reactions and 33 genes.

1. ethanolamine kinase (r_0368), EC 2.7.1.32, 2.7.1.82
   ATP + ethanolamine -> ADP + H+ + O-phosphoethanolamine  (cytoplasm)
   Genes: A0A1G4MJX8_LACFM

2. phosphoethanolamine cytidyltransferase (r_0885), EC 2.7.7.14
   CTP + H+ + O-phosphoethanolamine -> CDP-ethanolamine + diphosphate  (cytoplasm)
   Genes: A0A1G4MB04_LACFM

3. glycerophosphodiester phosphodiesterase (glycerophosphocholine) (r_0497), EC 3.1.4.46
   H2O + sn-glycero-3-phosphocholine -> choline + glycerol 3-phosphate + H+  (cytoplasm)
   Genes: A0A1G4MIQ9_LACFM

4. choline kinase (r_0273), EC 2.7.1.32
   ATP + choline -> ADP + choline phosphate + H+  (cytoplasm)
   Genes: A0A1G4MJX8_LACFM

5. choline phosphate cytididyltransferase (r_0274), EC 2.7.7.15
   choline phosphate + CTP + H+ -> CDP-choline + diphosphate  (cytoplasm)
   Genes: A0A1G4M746_LACFM

6. glycerol-3-phosphate acyltransferase (16:0), ER membrane (r_2308), EC 2.3.1.15, 2.3.1.42
   palmitoyl-CoA + glycerol 3-phosphate -> CoA + 1-acyl-sn-glycerol 3-phosphate (16:0)  (endoplasmic reticulum membrane)
   Genes: A0A1G4MEG2_LACFM or A0A1G4MAX2_LACFM

7. 1-acyl-sn-glycerol-3-phosphate acyltransferase (1-16:0, 2-16:1), ER membrane (r_2332), EC 2.3.1.23, 2.3.1.51
   palmitoleoyl-CoA(4-) + 1-acyl-sn-glycerol 3-phosphate (16:0) -> CoA + phosphatidate (1-16:0, 2-16:1)  (endoplasmic reticulum membrane)
   Genes: A0A1G4MA38_LACFM

8. PA phosphatase (1-16:0, 2-16:1), ER membrane (r_2344), EC 3.1.3.4
   H2O + phosphatidate (1-16:0, 2-16:1) -> phosphate + diglyceride (1-16:0, 2-16:1)  (endoplasmic reticulum membrane)
   Genes: A0A1G4MDL3_LACFM

9. DAG kinase (1-16:0, 2-16:1), ER membrane (r_2512), EC 2.7.1.174
   diglyceride (1-16:0, 2-16:1) + CTP -> H+ + phosphatidate (1-16:0, 2-16:1) + CDP  (endoplasmic reticulum membrane)
   Genes: A0A1G4M6M4_LACFM

10. CDP-diacylglycerol synthase (1-16:0, 2-16:1), ER membrane (No1) (r_2432No1)
   H+ [endoplasmic reticulum membrane] + phosphatidate (1-16:0, 2-16:1) [endoplasmic reticulum membrane] + CTP [endoplasmic reticulum membrane] + 3.1141e-05 prot_A0A1G4MCN9 [cytoplasm] -> diphosphate [endoplasmic reticulum membrane] + CDP-diacylglycerol (1-16:0, 2-16:1) [endoplasmic reticulum membrane]
   Genes: A0A1G4MCN9_LACFM

11. PI synthase (1-16:0, 2-16:1), ER membrane (No1) (r_2454No1)
   CDP-diacylglycerol (1-16:0, 2-16:1) [endoplasmic reticulum membrane] + myo-inositol [endoplasmic reticulum membrane] + 0.00061275 prot_A0A1G4MBA6 [cytoplasm] -> H+ [endoplasmic reticulum membrane] + CMP [endoplasmic reticulum membrane] + 1-phosphatidyl-1D-myo-inositol (1-16:0, 2-16:1) [endoplasmic reticulum membrane]
   Genes: A0A1G4MBA6_LACFM

12. CDP-diacylglycerol synthase (1-16:0, 2-16:1), ER membrane (reversible) (No1) (r_2432_REVNo1)
   diphosphate [endoplasmic reticulum membrane] + CDP-diacylglycerol (1-16:0, 2-16:1) [endoplasmic reticulum membrane] + 3.1141e-05 prot_A0A1G4MCN9 [cytoplasm] -> H+ [endoplasmic reticulum membrane] + phosphatidate (1-16:0, 2-16:1) [endoplasmic reticulum membrane] + CTP [endoplasmic reticulum membrane]
   Genes: A0A1G4MCN9_LACFM

13. DAG kinase (1-16:1, 2-16:1), ER membrane (r_2513), EC 2.7.1.174
   diglyceride (1-16:1, 2-16:1) + CTP -> H+ + phosphatidate (1-16:1, 2-16:1) + CDP  (endoplasmic reticulum membrane)
   Genes: A0A1G4M6M4_LACFM

14. PA phosphatase (1-16:1, 2-16:1), ER membrane (r_2346), EC 3.1.3.4
   H2O + phosphatidate (1-16:1, 2-16:1) -> phosphate + diglyceride (1-16:1, 2-16:1)  (endoplasmic reticulum membrane)
   Genes: A0A1G4MDL3_LACFM

15. ethanolaminephosphotransferase (1-16:1, 2-16:1), ER membrane (r_2521), EC 2.7.8.1, 2.7.8.2
   diglyceride (1-16:1, 2-16:1) + CDP-ethanolamine -> H+ + CMP + phosphatidylethanolamine (1-16:1, 2-16:1)  (endoplasmic reticulum membrane)
   Genes: A0A1G4MF80_LACFM

16. PE methyltransferase (1-16:1, 2-16:1), ER membrane (arm) (arm_r_2489)
   S-adenosyl-L-methionine + phosphatidylethanolamine (1-16:1, 2-16:1) -> pmet_r_2489  (endoplasmic reticulum membrane)
   Genes: A0A1G4MAN0_LACFM or A0A1G4M739_LACFM

17. PE methyltransferase (1-16:1, 2-16:1), ER membrane (No1) (r_2489No1)
   9.7012e-06 prot_A0A1G4MAN0 [cytoplasm] + pmet_r_2489 [endoplasmic reticulum membrane] -> H+ [endoplasmic reticulum membrane] + S-adenosyl-L-homocysteine [endoplasmic reticulum membrane] + phosphatidyl-N-methylethanolamine (1-16:1, 2-16:1) [endoplasmic reticulum membrane]
   Genes: A0A1G4MAN0_LACFM

18. phosphatidyl-N-methylethanolamine methyltransferase (1-16:1, 2-16:1), ER membrane (No1) (r_2497No1)
   S-adenosyl-L-methionine [endoplasmic reticulum membrane] + phosphatidyl-N-methylethanolamine (1-16:1, 2-16:1) [endoplasmic reticulum membrane] + 3.9683e-05 prot_A0A1G4M739 [cytoplasm] -> H+ [endoplasmic reticulum membrane] + S-adenosyl-L-homocysteine [endoplasmic reticulum membrane] + phosphatidyl-N,N-dimethylethanolamine (1-16:1, 2-16:1) [endoplasmic reticulum membrane]
   Genes: A0A1G4M739_LACFM

19. phosphatidyl-N,N-dimethylethanolamine methyltransferase (1-16:1, 2-16:1), ER membrane (No1) (r_2505No1)
   S-adenosyl-L-methionine [endoplasmic reticulum membrane] + phosphatidyl-N,N-dimethylethanolamine (1-16:1, 2-16:1) [endoplasmic reticulum membrane] + 3.9683e-05 prot_A0A1G4M739 [cytoplasm] -> H+ [endoplasmic reticulum membrane] + S-adenosyl-L-homocysteine [endoplasmic reticulum membrane] + phosphatidylcholine (1-16:1, 2-16:1) [endoplasmic reticulum membrane]
   Genes: A0A1G4M739_LACFM

20. PC phospholipase B (1-16:1, 2-16:1), ER membrane (No1) (r_3023No1)
   H2O [endoplasmic reticulum membrane] + phosphatidylcholine (1-16:1, 2-16:1) [endoplasmic reticulum membrane] + 1.4065e-07 prot_A0A1G4M6D8 [cytoplasm] -> H+ [endoplasmic reticulum membrane] + palmitoleate [endoplasmic reticulum membrane] + 1-acylglycerophosphocholine (16:1) [endoplasmic reticulum membrane]
   Genes: A0A1G4M6D8_LACFM

21. LPC phospholipase B (16:1), ER membrane (No1) (r_3031No1)
   H2O [endoplasmic reticulum membrane] + 1-acylglycerophosphocholine (16:1) [endoplasmic reticulum membrane] + 1.4065e-07 prot_A0A1G4M6D8 [cytoplasm] -> H+ [endoplasmic reticulum membrane] + palmitoleate [endoplasmic reticulum membrane] + sn-glycero-3-phosphocholine [endoplasmic reticulum membrane]
   Genes: A0A1G4M6D8_LACFM

22. PE methyltransferase (1-16:1, 2-16:1), ER membrane (No2) (r_2489No2)
   3.9683e-05 prot_A0A1G4M739 [cytoplasm] + pmet_r_2489 [endoplasmic reticulum membrane] -> H+ [endoplasmic reticulum membrane] + S-adenosyl-L-homocysteine [endoplasmic reticulum membrane] + phosphatidyl-N-methylethanolamine (1-16:1, 2-16:1) [endoplasmic reticulum membrane]
   Genes: A0A1G4M739_LACFM

23. cholinephosphotransferase (1-16:1, 2-16:1), ER membrane (r_2529), EC 2.7.8.1, 2.7.8.2
   diglyceride (1-16:1, 2-16:1) + CDP-choline -> H+ + CMP + phosphatidylcholine (1-16:1, 2-16:1)  (endoplasmic reticulum membrane)
   Genes: A0A1G4MF80_LACFM

24. CDP-diacylglycerol synthase (1-16:1, 2-16:1), ER membrane (No1) (r_2433No1)
   H+ [endoplasmic reticulum membrane] + phosphatidate (1-16:1, 2-16:1) [endoplasmic reticulum membrane] + CTP [endoplasmic reticulum membrane] + 3.1141e-05 prot_A0A1G4MCN9 [cytoplasm] -> diphosphate [endoplasmic reticulum membrane] + CDP-diacylglycerol (1-16:1, 2-16:1) [endoplasmic reticulum membrane]
   Genes: A0A1G4MCN9_LACFM

25. PI synthase (1-16:1, 2-16:1), ER membrane (No1) (r_2455No1)
   CDP-diacylglycerol (1-16:1, 2-16:1) [endoplasmic reticulum membrane] + myo-inositol [endoplasmic reticulum membrane] + 0.00061275 prot_A0A1G4MBA6 [cytoplasm] -> H+ [endoplasmic reticulum membrane] + CMP [endoplasmic reticulum membrane] + 1-phosphatidyl-1D-myo-inositol (1-16:1, 2-16:1) [endoplasmic reticulum membrane]
   Genes: A0A1G4MBA6_LACFM

26. CDP-diacylglycerol synthase (1-16:1, 2-16:1), ER membrane (reversible) (No1) (r_2433_REVNo1)
   diphosphate [endoplasmic reticulum membrane] + CDP-diacylglycerol (1-16:1, 2-16:1) [endoplasmic reticulum membrane] + 3.1141e-05 prot_A0A1G4MCN9 [cytoplasm] -> H+ [endoplasmic reticulum membrane] + phosphatidate (1-16:1, 2-16:1) [endoplasmic reticulum membrane] + CTP [endoplasmic reticulum membrane]
   Genes: A0A1G4MCN9_LACFM

27. DAG kinase (1-18:0, 2-16:1), ER membrane (r_2514), EC 2.7.1.174
   diglyceride (1-18:0, 2-16:1) + CTP -> H+ + phosphatidate (1-18:0, 2-16:1) + CDP  (endoplasmic reticulum membrane)
   Genes: A0A1G4M6M4_LACFM

28. PA phosphatase (1-18:0, 2-16:1), ER membrane (r_2348), EC 3.1.3.4
   H2O + phosphatidate (1-18:0, 2-16:1) -> phosphate + diglyceride (1-18:0, 2-16:1)  (endoplasmic reticulum membrane)
   Genes: A0A1G4MDL3_LACFM

29. ethanolaminephosphotransferase (1-18:0, 2-16:1), ER membrane (r_2522), EC 2.7.8.1, 2.7.8.2
   diglyceride (1-18:0, 2-16:1) + CDP-ethanolamine -> H+ + CMP + phosphatidylethanolamine (1-18:0, 2-16:1)  (endoplasmic reticulum membrane)
   Genes: A0A1G4MF80_LACFM

30. PE methyltransferase (1-18:0, 2-16:1), ER membrane (arm) (arm_r_2490)
   S-adenosyl-L-methionine + phosphatidylethanolamine (1-18:0, 2-16:1) -> pmet_r_2490  (endoplasmic reticulum membrane)
   Genes: A0A1G4MAN0_LACFM or A0A1G4M739_LACFM

31. PE methyltransferase (1-18:0, 2-16:1), ER membrane (No1) (r_2490No1)
   9.7012e-06 prot_A0A1G4MAN0 [cytoplasm] + pmet_r_2490 [endoplasmic reticulum membrane] -> H+ [endoplasmic reticulum membrane] + S-adenosyl-L-homocysteine [endoplasmic reticulum membrane] + phosphatidyl-N-methylethanolamine (1-18:0, 2-16:1) [endoplasmic reticulum membrane]
   Genes: A0A1G4MAN0_LACFM

32. phosphatidyl-N-methylethanolamine methyltransferase (1-18:0, 2-16:1), ER membrane (No1) (r_2498No1)
   S-adenosyl-L-methionine [endoplasmic reticulum membrane] + phosphatidyl-N-methylethanolamine (1-18:0, 2-16:1) [endoplasmic reticulum membrane] + 3.9683e-05 prot_A0A1G4M739 [cytoplasm] -> H+ [endoplasmic reticulum membrane] + S-adenosyl-L-homocysteine [endoplasmic reticulum membrane] + phosphatidyl-N,N-dimethylethanolamine (1-18:0, 2-16:1) [endoplasmic reticulum membrane]
   Genes: A0A1G4M739_LACFM

33. phosphatidyl-N,N-dimethylethanolamine methyltransferase (1-18:0, 2-16:1), ER membrane (No1) (r_2506No1)
   S-adenosyl-L-methionine [endoplasmic reticulum membrane] + phosphatidyl-N,N-dimethylethanolamine (1-18:0, 2-16:1) [endoplasmic reticulum membrane] + 3.9683e-05 prot_A0A1G4M739 [cytoplasm] -> H+ [endoplasmic reticulum membrane] + S-adenosyl-L-homocysteine [endoplasmic reticulum membrane] + phosphatidylcholine (1-18:0, 2-16:1) [endoplasmic reticulum membrane]
   Genes: A0A1G4M739_LACFM

34. PC phospholipase B (1-18:0, 2-16:1), ER membrane (No1) (r_3024No1)
   H2O [endoplasmic reticulum membrane] + phosphatidylcholine (1-18:0, 2-16:1) [endoplasmic reticulum membrane] + 1.4065e-07 prot_A0A1G4M6D8 [cytoplasm] -> H+ [endoplasmic reticulum membrane] + palmitoleate [endoplasmic reticulum membrane] + 1-acylglycerophosphocholine (18:0) [endoplasmic reticulum membrane]
   Genes: A0A1G4M6D8_LACFM

35. LPC phospholipase B (18:0), ER membrane (No1) (r_3032No1)
   H2O [endoplasmic reticulum membrane] + 1-acylglycerophosphocholine (18:0) [endoplasmic reticulum membrane] + 1.4065e-07 prot_A0A1G4M6D8 [cytoplasm] -> H+ [endoplasmic reticulum membrane] + stearate [endoplasmic reticulum membrane] + sn-glycero-3-phosphocholine [endoplasmic reticulum membrane]
   Genes: A0A1G4M6D8_LACFM

36. PE methyltransferase (1-18:0, 2-16:1), ER membrane (No2) (r_2490No2)
   3.9683e-05 prot_A0A1G4M739 [cytoplasm] + pmet_r_2490 [endoplasmic reticulum membrane] -> H+ [endoplasmic reticulum membrane] + S-adenosyl-L-homocysteine [endoplasmic reticulum membrane] + phosphatidyl-N-methylethanolamine (1-18:0, 2-16:1) [endoplasmic reticulum membrane]
   Genes: A0A1G4M739_LACFM

37. cholinephosphotransferase (1-18:0, 2-16:1), ER membrane (r_2530), EC 2.7.8.1, 2.7.8.2
   diglyceride (1-18:0, 2-16:1) + CDP-choline -> H+ + CMP + phosphatidylcholine (1-18:0, 2-16:1)  (endoplasmic reticulum membrane)
   Genes: A0A1G4MF80_LACFM

38. CDP-diacylglycerol synthase (1-18:0, 2-16:1), ER membrane (No1) (r_2434No1)
   H+ [endoplasmic reticulum membrane] + phosphatidate (1-18:0, 2-16:1) [endoplasmic reticulum membrane] + CTP [endoplasmic reticulum membrane] + 3.1141e-05 prot_A0A1G4MCN9 [cytoplasm] -> diphosphate [endoplasmic reticulum membrane] + CDP-diacylglycerol (1-18:0, 2-16:1) [endoplasmic reticulum membrane]
   Genes: A0A1G4MCN9_LACFM

39. PI synthase (1-18:0, 2-16:1), ER membrane (No1) (r_2456No1)
   CDP-diacylglycerol (1-18:0, 2-16:1) [endoplasmic reticulum membrane] + myo-inositol [endoplasmic reticulum membrane] + 0.00061275 prot_A0A1G4MBA6 [cytoplasm] -> H+ [endoplasmic reticulum membrane] + CMP [endoplasmic reticulum membrane] + 1-phosphatidyl-1D-myo-inositol (1-18:0, 2-16:1) [endoplasmic reticulum membrane]
   Genes: A0A1G4MBA6_LACFM

40. CDP-diacylglycerol synthase (1-18:0, 2-16:1), ER membrane (reversible) (No1) (r_2434_REVNo1)
   diphosphate [endoplasmic reticulum membrane] + CDP-diacylglycerol (1-18:0, 2-16:1) [endoplasmic reticulum membrane] + 3.1141e-05 prot_A0A1G4MCN9 [cytoplasm] -> H+ [endoplasmic reticulum membrane] + phosphatidate (1-18:0, 2-16:1) [endoplasmic reticulum membrane] + CTP [endoplasmic reticulum membrane]
   Genes: A0A1G4MCN9_LACFM

41. DAG kinase (1-18:1, 2-16:1), ER membrane (r_2515), EC 2.7.1.174
   diglyceride (1-18:1, 2-16:1) + CTP -> H+ + phosphatidate (1-18:1, 2-16:1) + CDP  (endoplasmic reticulum membrane)
   Genes: A0A1G4M6M4_LACFM

42. PA phosphatase (1-18:1, 2-16:1), ER membrane (r_2350), EC 3.1.3.4
   H2O + phosphatidate (1-18:1, 2-16:1) -> phosphate + diglyceride (1-18:1, 2-16:1)  (endoplasmic reticulum membrane)
   Genes: A0A1G4MDL3_LACFM

43. ethanolaminephosphotransferase (1-18:1, 2-16:1), ER membrane (r_2523), EC 2.7.8.1, 2.7.8.2
   diglyceride (1-18:1, 2-16:1) + CDP-ethanolamine -> H+ + CMP + phosphatidylethanolamine (1-18:1, 2-16:1)  (endoplasmic reticulum membrane)
   Genes: A0A1G4MF80_LACFM

44. PE methyltransferase (1-18:1, 2-16:1), ER membrane (arm) (arm_r_2491)
   S-adenosyl-L-methionine + phosphatidylethanolamine (1-18:1, 2-16:1) -> pmet_r_2491  (endoplasmic reticulum membrane)
   Genes: A0A1G4MAN0_LACFM or A0A1G4M739_LACFM

45. PE methyltransferase (1-18:1, 2-16:1), ER membrane (No1) (r_2491No1)
   9.7012e-06 prot_A0A1G4MAN0 [cytoplasm] + pmet_r_2491 [endoplasmic reticulum membrane] -> H+ [endoplasmic reticulum membrane] + S-adenosyl-L-homocysteine [endoplasmic reticulum membrane] + phosphatidyl-N-methylethanolamine (1-18:1, 2-16:1) [endoplasmic reticulum membrane]
   Genes: A0A1G4MAN0_LACFM

46. phosphatidyl-N-methylethanolamine methyltransferase (1-18:1, 2-16:1), ER membrane (No1) (r_2499No1)
   S-adenosyl-L-methionine [endoplasmic reticulum membrane] + phosphatidyl-N-methylethanolamine (1-18:1, 2-16:1) [endoplasmic reticulum membrane] + 3.9683e-05 prot_A0A1G4M739 [cytoplasm] -> H+ [endoplasmic reticulum membrane] + S-adenosyl-L-homocysteine [endoplasmic reticulum membrane] + phosphatidyl-N,N-dimethylethanolamine (1-18:1, 2-16:1) [endoplasmic reticulum membrane]
   Genes: A0A1G4M739_LACFM

47. phosphatidyl-N,N-dimethylethanolamine methyltransferase (1-18:1, 2-16:1), ER membrane (No1) (r_2507No1)
   S-adenosyl-L-methionine [endoplasmic reticulum membrane] + phosphatidyl-N,N-dimethylethanolamine (1-18:1, 2-16:1) [endoplasmic reticulum membrane] + 3.9683e-05 prot_A0A1G4M739 [cytoplasm] -> H+ [endoplasmic reticulum membrane] + S-adenosyl-L-homocysteine [endoplasmic reticulum membrane] + phosphatidylcholine (1-18:1, 2-16:1) [endoplasmic reticulum membrane]
   Genes: A0A1G4M739_LACFM

48. PC phospholipase B (1-18:1, 2-16:1), ER membrane (No1) (r_3025No1)
   H2O [endoplasmic reticulum membrane] + phosphatidylcholine (1-18:1, 2-16:1) [endoplasmic reticulum membrane] + 1.4065e-07 prot_A0A1G4M6D8 [cytoplasm] -> H+ [endoplasmic reticulum membrane] + palmitoleate [endoplasmic reticulum membrane] + 1-acylglycerophosphocholine (18:1) [endoplasmic reticulum membrane]
   Genes: A0A1G4M6D8_LACFM

49. LPC phospholipase B (18:1), ER membrane (No1) (r_3033No1)
   H2O [endoplasmic reticulum membrane] + 1-acylglycerophosphocholine (18:1) [endoplasmic reticulum membrane] + 1.4065e-07 prot_A0A1G4M6D8 [cytoplasm] -> H+ [endoplasmic reticulum membrane] + oleate [endoplasmic reticulum membrane] + sn-glycero-3-phosphocholine [endoplasmic reticulum membrane]
   Genes: A0A1G4M6D8_LACFM

50. PE methyltransferase (1-18:1, 2-16:1), ER membrane (No2) (r_2491No2)
   3.9683e-05 prot_A0A1G4M739 [cytoplasm] + pmet_r_2491 [endoplasmic reticulum membrane] -> H+ [endoplasmic reticulum membrane] + S-adenosyl-L-homocysteine [endoplasmic reticulum membrane] + phosphatidyl-N-methylethanolamine (1-18:1, 2-16:1) [endoplasmic reticulum membrane]
   Genes: A0A1G4M739_LACFM

51. cholinephosphotransferase (1-18:1, 2-16:1), ER membrane (r_2531), EC 2.7.8.1, 2.7.8.2
   diglyceride (1-18:1, 2-16:1) + CDP-choline -> H+ + CMP + phosphatidylcholine (1-18:1, 2-16:1)  (endoplasmic reticulum membrane)
   Genes: A0A1G4MF80_LACFM

52. CDP-diacylglycerol synthase (1-18:1, 2-16:1), ER membrane (No1) (r_2435No1)
   H+ [endoplasmic reticulum membrane] + phosphatidate (1-18:1, 2-16:1) [endoplasmic reticulum membrane] + CTP [endoplasmic reticulum membrane] + 3.1141e-05 prot_A0A1G4MCN9 [cytoplasm] -> diphosphate [endoplasmic reticulum membrane] + CDP-diacylglycerol (1-18:1, 2-16:1) [endoplasmic reticulum membrane]
   Genes: A0A1G4MCN9_LACFM

53. PI synthase (1-18:1, 2-16:1), ER membrane (No1) (r_2457No1)
   CDP-diacylglycerol (1-18:1, 2-16:1) [endoplasmic reticulum membrane] + myo-inositol [endoplasmic reticulum membrane] + 0.00061275 prot_A0A1G4MBA6 [cytoplasm] -> H+ [endoplasmic reticulum membrane] + CMP [endoplasmic reticulum membrane] + 1-phosphatidyl-1D-myo-inositol (1-18:1, 2-16:1) [endoplasmic reticulum membrane]
   Genes: A0A1G4MBA6_LACFM

54. CDP-diacylglycerol synthase (1-18:1, 2-16:1), ER membrane (reversible) (No1) (r_2435_REVNo1)
   diphosphate [endoplasmic reticulum membrane] + CDP-diacylglycerol (1-18:1, 2-16:1) [endoplasmic reticulum membrane] + 3.1141e-05 prot_A0A1G4MCN9 [cytoplasm] -> H+ [endoplasmic reticulum membrane] + phosphatidate (1-18:1, 2-16:1) [endoplasmic reticulum membrane] + CTP [endoplasmic reticulum membrane]
   Genes: A0A1G4MCN9_LACFM

55. DAG kinase (1-16:0, 2-18:1), ER membrane (r_2516), EC 2.7.1.174
   diglyceride (1-16:0, 2-18:1) + CTP -> H+ + phosphatidate (1-16:0, 2-18:1) + CDP  (endoplasmic reticulum membrane)
   Genes: A0A1G4M6M4_LACFM

56. PA phosphatase (1-16:0, 2-18:1), ER membrane (r_2345), EC 3.1.3.4
   H2O + phosphatidate (1-16:0, 2-18:1) -> phosphate + diglyceride (1-16:0, 2-18:1)  (endoplasmic reticulum membrane)
   Genes: A0A1G4MDL3_LACFM

57. ethanolaminephosphotransferase (1-16:0, 2-18:1), ER membrane (r_2524), EC 2.7.8.1, 2.7.8.2
   diglyceride (1-16:0, 2-18:1) + CDP-ethanolamine -> H+ + CMP + phosphatidylethanolamine (1-16:0, 2-18:1)  (endoplasmic reticulum membrane)
   Genes: A0A1G4MF80_LACFM

58. PE methyltransferase (1-16:0, 2-18:1), ER membrane (arm) (arm_r_2492)
   S-adenosyl-L-methionine + phosphatidylethanolamine (1-16:0, 2-18:1) -> pmet_r_2492  (endoplasmic reticulum membrane)
   Genes: A0A1G4MAN0_LACFM or A0A1G4M739_LACFM

59. PE methyltransferase (1-16:0, 2-18:1), ER membrane (No1) (r_2492No1)
   9.7012e-06 prot_A0A1G4MAN0 [cytoplasm] + pmet_r_2492 [endoplasmic reticulum membrane] -> H+ [endoplasmic reticulum membrane] + S-adenosyl-L-homocysteine [endoplasmic reticulum membrane] + phosphatidyl-N-methylethanolamine (1-16:0, 2-18:1) [endoplasmic reticulum membrane]
   Genes: A0A1G4MAN0_LACFM

60. phosphatidyl-N-methylethanolamine methyltransferase (1-16:0, 2-18:1), ER membrane (No1) (r_2500No1)
   S-adenosyl-L-methionine [endoplasmic reticulum membrane] + phosphatidyl-N-methylethanolamine (1-16:0, 2-18:1) [endoplasmic reticulum membrane] + 3.9683e-05 prot_A0A1G4M739 [cytoplasm] -> H+ [endoplasmic reticulum membrane] + S-adenosyl-L-homocysteine [endoplasmic reticulum membrane] + phosphatidyl-N,N-dimethylethanolamine (1-16:0, 2-18:1) [endoplasmic reticulum membrane]
   Genes: A0A1G4M739_LACFM

61. phosphatidyl-N,N-dimethylethanolamine methyltransferase (1-16:0, 2-18:1), ER membrane (No1) (r_2508No1)
   S-adenosyl-L-methionine [endoplasmic reticulum membrane] + phosphatidyl-N,N-dimethylethanolamine (1-16:0, 2-18:1) [endoplasmic reticulum membrane] + 3.9683e-05 prot_A0A1G4M739 [cytoplasm] -> H+ [endoplasmic reticulum membrane] + S-adenosyl-L-homocysteine [endoplasmic reticulum membrane] + phosphatidylcholine (1-16:0, 2-18:1) [endoplasmic reticulum membrane]
   Genes: A0A1G4M739_LACFM

62. PC phospholipase B (1-16:0, 2-18:1), ER membrane (No1) (r_3026No1)
   H2O [endoplasmic reticulum membrane] + phosphatidylcholine (1-16:0, 2-18:1) [endoplasmic reticulum membrane] + 1.4065e-07 prot_A0A1G4M6D8 [cytoplasm] -> H+ [endoplasmic reticulum membrane] + oleate [endoplasmic reticulum membrane] + 1-acylglycerophosphocholine (16:0) [endoplasmic reticulum membrane]
   Genes: A0A1G4M6D8_LACFM

63. LPC phospholipase B (16:0), ER membrane (No1) (r_3030No1)
   H2O [endoplasmic reticulum membrane] + 1-acylglycerophosphocholine (16:0) [endoplasmic reticulum membrane] + 1.4065e-07 prot_A0A1G4M6D8 [cytoplasm] -> H+ [endoplasmic reticulum membrane] + palmitate [endoplasmic reticulum membrane] + sn-glycero-3-phosphocholine [endoplasmic reticulum membrane]
   Genes: A0A1G4M6D8_LACFM

64. PE methyltransferase (1-16:0, 2-18:1), ER membrane (No2) (r_2492No2)
   3.9683e-05 prot_A0A1G4M739 [cytoplasm] + pmet_r_2492 [endoplasmic reticulum membrane] -> H+ [endoplasmic reticulum membrane] + S-adenosyl-L-homocysteine [endoplasmic reticulum membrane] + phosphatidyl-N-methylethanolamine (1-16:0, 2-18:1) [endoplasmic reticulum membrane]
   Genes: A0A1G4M739_LACFM

65. cholinephosphotransferase (1-16:0, 2-18:1), ER membrane (r_2532), EC 2.7.8.1, 2.7.8.2
   diglyceride (1-16:0, 2-18:1) + CDP-choline -> H+ + CMP + phosphatidylcholine (1-16:0, 2-18:1)  (endoplasmic reticulum membrane)
   Genes: A0A1G4MF80_LACFM

66. CDP-diacylglycerol synthase (1-16:0, 2-18:1), ER membrane (No1) (r_2436No1)
   H+ [endoplasmic reticulum membrane] + phosphatidate (1-16:0, 2-18:1) [endoplasmic reticulum membrane] + CTP [endoplasmic reticulum membrane] + 3.1141e-05 prot_A0A1G4MCN9 [cytoplasm] -> diphosphate [endoplasmic reticulum membrane] + CDP-diacylglycerol (1-16:0, 2-18:1) [endoplasmic reticulum membrane]
   Genes: A0A1G4MCN9_LACFM

67. PI synthase (1-16:0, 2-18:1), ER membrane (No1) (r_2458No1)
   CDP-diacylglycerol (1-16:0, 2-18:1) [endoplasmic reticulum membrane] + myo-inositol [endoplasmic reticulum membrane] + 0.00061275 prot_A0A1G4MBA6 [cytoplasm] -> H+ [endoplasmic reticulum membrane] + CMP [endoplasmic reticulum membrane] + 1-phosphatidyl-1D-myo-inositol (1-16:0, 2-18:1) [endoplasmic reticulum membrane]
   Genes: A0A1G4MBA6_LACFM

68. CDP-diacylglycerol synthase (1-16:0, 2-18:1), ER membrane (reversible) (No1) (r_2436_REVNo1)
   diphosphate [endoplasmic reticulum membrane] + CDP-diacylglycerol (1-16:0, 2-18:1) [endoplasmic reticulum membrane] + 3.1141e-05 prot_A0A1G4MCN9 [cytoplasm] -> H+ [endoplasmic reticulum membrane] + phosphatidate (1-16:0, 2-18:1) [endoplasmic reticulum membrane] + CTP [endoplasmic reticulum membrane]
   Genes: A0A1G4MCN9_LACFM

69. DAG kinase (1-16:1, 2-18:1), ER membrane (r_2517), EC 2.7.1.174
   diglyceride (1-16:1, 2-18:1) + CTP -> H+ + phosphatidate (1-16:1, 2-18:1) + CDP  (endoplasmic reticulum membrane)
   Genes: A0A1G4M6M4_LACFM

70. PA phosphatase (1-16:1, 2-18:1), ER membrane (r_2347), EC 3.1.3.4
   H2O + phosphatidate (1-16:1, 2-18:1) -> phosphate + diglyceride (1-16:1, 2-18:1)  (endoplasmic reticulum membrane)
   Genes: A0A1G4MDL3_LACFM

71. ethanolaminephosphotransferase (1-16:1, 2-18:1), ER membrane (r_2525), EC 2.7.8.1, 2.7.8.2
   diglyceride (1-16:1, 2-18:1) + CDP-ethanolamine -> H+ + CMP + phosphatidylethanolamine (1-16:1, 2-18:1)  (endoplasmic reticulum membrane)
   Genes: A0A1G4MF80_LACFM

72. PE methyltransferase (1-16:1, 2-18:1), ER membrane (arm) (arm_r_2493)
   S-adenosyl-L-methionine + phosphatidylethanolamine (1-16:1, 2-18:1) -> pmet_r_2493  (endoplasmic reticulum membrane)
   Genes: A0A1G4MAN0_LACFM or A0A1G4M739_LACFM

73. PE methyltransferase (1-16:1, 2-18:1), ER membrane (No1) (r_2493No1)
   9.7012e-06 prot_A0A1G4MAN0 [cytoplasm] + pmet_r_2493 [endoplasmic reticulum membrane] -> H+ [endoplasmic reticulum membrane] + S-adenosyl-L-homocysteine [endoplasmic reticulum membrane] + phosphatidyl-N-methylethanolamine (1-16:1, 2-18:1) [endoplasmic reticulum membrane]
   Genes: A0A1G4MAN0_LACFM

74. phosphatidyl-N-methylethanolamine methyltransferase (1-16:1, 2-18:1), ER membrane (No1) (r_2501No1)
   S-adenosyl-L-methionine [endoplasmic reticulum membrane] + phosphatidyl-N-methylethanolamine (1-16:1, 2-18:1) [endoplasmic reticulum membrane] + 3.9683e-05 prot_A0A1G4M739 [cytoplasm] -> H+ [endoplasmic reticulum membrane] + S-adenosyl-L-homocysteine [endoplasmic reticulum membrane] + phosphatidyl-N,N-dimethylethanolamine (1-16:1, 2-18:1) [endoplasmic reticulum membrane]
   Genes: A0A1G4M739_LACFM

75. phosphatidyl-N,N-dimethylethanolamine methyltransferase (1-16:1, 2-18:1), ER membrane (No1) (r_2509No1)
   S-adenosyl-L-methionine [endoplasmic reticulum membrane] + phosphatidyl-N,N-dimethylethanolamine (1-16:1, 2-18:1) [endoplasmic reticulum membrane] + 3.9683e-05 prot_A0A1G4M739 [cytoplasm] -> H+ [endoplasmic reticulum membrane] + S-adenosyl-L-homocysteine [endoplasmic reticulum membrane] + phosphatidylcholine (1-16:1, 2-18:1) [endoplasmic reticulum membrane]
   Genes: A0A1G4M739_LACFM

76. PC phospholipase B (1-16:1, 2-18:1), ER membrane (No1) (r_3027No1)
   H2O [endoplasmic reticulum membrane] + phosphatidylcholine (1-16:1, 2-18:1) [endoplasmic reticulum membrane] + 1.4065e-07 prot_A0A1G4M6D8 [cytoplasm] -> H+ [endoplasmic reticulum membrane] + oleate [endoplasmic reticulum membrane] + 1-acylglycerophosphocholine (16:1) [endoplasmic reticulum membrane]
   Genes: A0A1G4M6D8_LACFM

77. PE methyltransferase (1-16:1, 2-18:1), ER membrane (No2) (r_2493No2)
   3.9683e-05 prot_A0A1G4M739 [cytoplasm] + pmet_r_2493 [endoplasmic reticulum membrane] -> H+ [endoplasmic reticulum membrane] + S-adenosyl-L-homocysteine [endoplasmic reticulum membrane] + phosphatidyl-N-methylethanolamine (1-16:1, 2-18:1) [endoplasmic reticulum membrane]
   Genes: A0A1G4M739_LACFM

78. cholinephosphotransferase (1-16:1, 2-18:1), ER membrane (r_2533), EC 2.7.8.1, 2.7.8.2
   diglyceride (1-16:1, 2-18:1) + CDP-choline -> H+ + CMP + phosphatidylcholine (1-16:1, 2-18:1)  (endoplasmic reticulum membrane)
   Genes: A0A1G4MF80_LACFM

79. CDP-diacylglycerol synthase (1-16:1, 2-18:1), ER membrane (No1) (r_2437No1)
   H+ [endoplasmic reticulum membrane] + phosphatidate (1-16:1, 2-18:1) [endoplasmic reticulum membrane] + CTP [endoplasmic reticulum membrane] + 3.1141e-05 prot_A0A1G4MCN9 [cytoplasm] -> diphosphate [endoplasmic reticulum membrane] + CDP-diacylglycerol (1-16:1, 2-18:1) [endoplasmic reticulum membrane]
   Genes: A0A1G4MCN9_LACFM

80. PI synthase (1-16:1, 2-18:1), ER membrane (No1) (r_2459No1)
   CDP-diacylglycerol (1-16:1, 2-18:1) [endoplasmic reticulum membrane] + myo-inositol [endoplasmic reticulum membrane] + 0.00061275 prot_A0A1G4MBA6 [cytoplasm] -> H+ [endoplasmic reticulum membrane] + CMP [endoplasmic reticulum membrane] + 1-phosphatidyl-1D-myo-inositol (1-16:1, 2-18:1) [endoplasmic reticulum membrane]
   Genes: A0A1G4MBA6_LACFM

81. CDP-diacylglycerol synthase (1-16:1, 2-18:1), ER membrane (reversible) (No1) (r_2437_REVNo1)
   diphosphate [endoplasmic reticulum membrane] + CDP-diacylglycerol (1-16:1, 2-18:1) [endoplasmic reticulum membrane] + 3.1141e-05 prot_A0A1G4MCN9 [cytoplasm] -> H+ [endoplasmic reticulum membrane] + phosphatidate (1-16:1, 2-18:1) [endoplasmic reticulum membrane] + CTP [endoplasmic reticulum membrane]
   Genes: A0A1G4MCN9_LACFM

82. DAG kinase (1-18:0, 2-18:1), ER membrane (r_2518), EC 2.7.1.174
   diglyceride (1-18:0, 2-18:1) + CTP -> H+ + phosphatidate (1-18:0, 2-18:1) + CDP  (endoplasmic reticulum membrane)
   Genes: A0A1G4M6M4_LACFM

83. PA phosphatase (1-18:0, 2-18:1), ER membrane (r_2349), EC 3.1.3.4
   H2O + phosphatidate (1-18:0, 2-18:1) -> phosphate + diglyceride (1-18:0, 2-18:1)  (endoplasmic reticulum membrane)
   Genes: A0A1G4MDL3_LACFM

84. ethanolaminephosphotransferase (1-18:0, 2-18:1), ER membrane (r_2526), EC 2.7.8.1, 2.7.8.2
   diglyceride (1-18:0, 2-18:1) + CDP-ethanolamine -> H+ + CMP + phosphatidylethanolamine (1-18:0, 2-18:1)  (endoplasmic reticulum membrane)
   Genes: A0A1G4MF80_LACFM

85. PE methyltransferase (1-18:0, 2-18:1), ER membrane (arm) (arm_r_2494)
   S-adenosyl-L-methionine + phosphatidylethanolamine (1-18:0, 2-18:1) -> pmet_r_2494  (endoplasmic reticulum membrane)
   Genes: A0A1G4MAN0_LACFM or A0A1G4M739_LACFM

86. PE methyltransferase (1-18:0, 2-18:1), ER membrane (No1) (r_2494No1)
   9.7012e-06 prot_A0A1G4MAN0 [cytoplasm] + pmet_r_2494 [endoplasmic reticulum membrane] -> H+ [endoplasmic reticulum membrane] + S-adenosyl-L-homocysteine [endoplasmic reticulum membrane] + phosphatidyl-N-methylethanolamine (1-18:0, 2-18:1) [endoplasmic reticulum membrane]
   Genes: A0A1G4MAN0_LACFM

87. phosphatidyl-N-methylethanolamine methyltransferase (1-18:0, 2-18:1), ER membrane (No1) (r_2502No1)
   S-adenosyl-L-methionine [endoplasmic reticulum membrane] + phosphatidyl-N-methylethanolamine (1-18:0, 2-18:1) [endoplasmic reticulum membrane] + 3.9683e-05 prot_A0A1G4M739 [cytoplasm] -> H+ [endoplasmic reticulum membrane] + S-adenosyl-L-homocysteine [endoplasmic reticulum membrane] + phosphatidyl-N,N-dimethylethanolamine (1-18:0, 2-18:1) [endoplasmic reticulum membrane]
   Genes: A0A1G4M739_LACFM

88. phosphatidyl-N,N-dimethylethanolamine methyltransferase (1-18:0, 2-18:1), ER membrane (No1) (r_2510No1)
   S-adenosyl-L-methionine [endoplasmic reticulum membrane] + phosphatidyl-N,N-dimethylethanolamine (1-18:0, 2-18:1) [endoplasmic reticulum membrane] + 3.9683e-05 prot_A0A1G4M739 [cytoplasm] -> H+ [endoplasmic reticulum membrane] + S-adenosyl-L-homocysteine [endoplasmic reticulum membrane] + phosphatidylcholine (1-18:0, 2-18:1) [endoplasmic reticulum membrane]
   Genes: A0A1G4M739_LACFM

89. PC phospholipase B (1-18:0, 2-18:1), ER membrane (No1) (r_3028No1)
   H2O [endoplasmic reticulum membrane] + phosphatidylcholine (1-18:0, 2-18:1) [endoplasmic reticulum membrane] + 1.4065e-07 prot_A0A1G4M6D8 [cytoplasm] -> H+ [endoplasmic reticulum membrane] + oleate [endoplasmic reticulum membrane] + 1-acylglycerophosphocholine (18:0) [endoplasmic reticulum membrane]
   Genes: A0A1G4M6D8_LACFM

90. PE methyltransferase (1-18:0, 2-18:1), ER membrane (No2) (r_2494No2)
   3.9683e-05 prot_A0A1G4M739 [cytoplasm] + pmet_r_2494 [endoplasmic reticulum membrane] -> H+ [endoplasmic reticulum membrane] + S-adenosyl-L-homocysteine [endoplasmic reticulum membrane] + phosphatidyl-N-methylethanolamine (1-18:0, 2-18:1) [endoplasmic reticulum membrane]
   Genes: A0A1G4M739_LACFM

91. cholinephosphotransferase (1-18:0, 2-18:1), ER membrane (r_2534), EC 2.7.8.1, 2.7.8.2
   diglyceride (1-18:0, 2-18:1) + CDP-choline -> H+ + CMP + phosphatidylcholine (1-18:0, 2-18:1)  (endoplasmic reticulum membrane)
   Genes: A0A1G4MF80_LACFM

92. CDP-diacylglycerol synthase (1-18:0, 2-18:1), ER membrane (No1) (r_2438No1)
   H+ [endoplasmic reticulum membrane] + phosphatidate (1-18:0, 2-18:1) [endoplasmic reticulum membrane] + CTP [endoplasmic reticulum membrane] + 3.1141e-05 prot_A0A1G4MCN9 [cytoplasm] -> diphosphate [endoplasmic reticulum membrane] + CDP-diacylglycerol (1-18:0, 2-18:1) [endoplasmic reticulum membrane]
   Genes: A0A1G4MCN9_LACFM

93. PI synthase (1-18:0, 2-18:1), ER membrane (No1) (r_2460No1)
   CDP-diacylglycerol (1-18:0, 2-18:1) [endoplasmic reticulum membrane] + myo-inositol [endoplasmic reticulum membrane] + 0.00061275 prot_A0A1G4MBA6 [cytoplasm] -> H+ [endoplasmic reticulum membrane] + CMP [endoplasmic reticulum membrane] + 1-phosphatidyl-1D-myo-inositol (1-18:0, 2-18:1) [endoplasmic reticulum membrane]
   Genes: A0A1G4MBA6_LACFM

94. CDP-diacylglycerol synthase (1-18:0, 2-18:1), ER membrane (reversible) (No1) (r_2438_REVNo1)
   diphosphate [endoplasmic reticulum membrane] + CDP-diacylglycerol (1-18:0, 2-18:1) [endoplasmic reticulum membrane] + 3.1141e-05 prot_A0A1G4MCN9 [cytoplasm] -> H+ [endoplasmic reticulum membrane] + phosphatidate (1-18:0, 2-18:1) [endoplasmic reticulum membrane] + CTP [endoplasmic reticulum membrane]
   Genes: A0A1G4MCN9_LACFM

95. DAG kinase (1-18:1, 2-18:1), ER membrane (r_2519), EC 2.7.1.174
   diglyceride (1-18:1, 2-18:1) + CTP -> H+ + phosphatidate (1-18:1, 2-18:1) + CDP  (endoplasmic reticulum membrane)
   Genes: A0A1G4M6M4_LACFM

96. PA phosphatase (1-18:1, 2-18:1), ER membrane (r_2351), EC 3.1.3.4
   H2O + phosphatidate (1-18:1, 2-18:1) -> phosphate + diglyceride (1-18:1, 2-18:1)  (endoplasmic reticulum membrane)
   Genes: A0A1G4MDL3_LACFM

97. ethanolaminephosphotransferase (1-18:1, 2-18:1), ER membrane (r_2527), EC 2.7.8.1, 2.7.8.2
   diglyceride (1-18:1, 2-18:1) + CDP-ethanolamine -> H+ + CMP + phosphatidylethanolamine (1-18:1, 2-18:1)  (endoplasmic reticulum membrane)
   Genes: A0A1G4MF80_LACFM

98. PE methyltransferase (1-18:1, 2-18:1), ER membrane (arm) (arm_r_2495)
   S-adenosyl-L-methionine + phosphatidylethanolamine (1-18:1, 2-18:1) -> pmet_r_2495  (endoplasmic reticulum membrane)
   Genes: A0A1G4MAN0_LACFM or A0A1G4M739_LACFM

99. PE methyltransferase (1-18:1, 2-18:1), ER membrane (No1) (r_2495No1)
   9.7012e-06 prot_A0A1G4MAN0 [cytoplasm] + pmet_r_2495 [endoplasmic reticulum membrane] -> H+ [endoplasmic reticulum membrane] + S-adenosyl-L-homocysteine [endoplasmic reticulum membrane] + phosphatidyl-N-methylethanolamine (1-18:1, 2-18:1) [endoplasmic reticulum membrane]
   Genes: A0A1G4MAN0_LACFM

100. phosphatidyl-N-methylethanolamine methyltransferase (1-18:1, 2-18:1), ER membrane (No1) (r_2503No1)
   S-adenosyl-L-methionine [endoplasmic reticulum membrane] + phosphatidyl-N-methylethanolamine (1-18:1, 2-18:1) [endoplasmic reticulum membrane] + 3.9683e-05 prot_A0A1G4M739 [cytoplasm] -> H+ [endoplasmic reticulum membrane] + S-adenosyl-L-homocysteine [endoplasmic reticulum membrane] + phosphatidyl-N,N-dimethylethanolamine (1-18:1, 2-18:1) [endoplasmic reticulum membrane]
   Genes: A0A1G4M739_LACFM

101. phosphatidyl-N,N-dimethylethanolamine methyltransferase (1-18:1, 2-18:1), ER membrane (No1) (r_2511No1)
   S-adenosyl-L-methionine [endoplasmic reticulum membrane] + phosphatidyl-N,N-dimethylethanolamine (1-18:1, 2-18:1) [endoplasmic reticulum membrane] + 3.9683e-05 prot_A0A1G4M739 [cytoplasm] -> H+ [endoplasmic reticulum membrane] + S-adenosyl-L-homocysteine [endoplasmic reticulum membrane] + phosphatidylcholine (1-18:1, 2-18:1) [endoplasmic reticulum membrane]
   Genes: A0A1G4M739_LACFM

102. PC phospholipase B (1-18:1, 2-18:1), ER membrane (No1) (r_3029No1)
   H2O [endoplasmic reticulum membrane] + phosphatidylcholine (1-18:1, 2-18:1) [endoplasmic reticulum membrane] + 1.4065e-07 prot_A0A1G4M6D8 [cytoplasm] -> H+ [endoplasmic reticulum membrane] + oleate [endoplasmic reticulum membrane] + 1-acylglycerophosphocholine (18:1) [endoplasmic reticulum membrane]
   Genes: A0A1G4M6D8_LACFM

103. PE methyltransferase (1-18:1, 2-18:1), ER membrane (No2) (r_2495No2)
   3.9683e-05 prot_A0A1G4M739 [cytoplasm] + pmet_r_2495 [endoplasmic reticulum membrane] -> H+ [endoplasmic reticulum membrane] + S-adenosyl-L-homocysteine [endoplasmic reticulum membrane] + phosphatidyl-N-methylethanolamine (1-18:1, 2-18:1) [endoplasmic reticulum membrane]
   Genes: A0A1G4M739_LACFM

104. cholinephosphotransferase (1-18:1, 2-18:1), ER membrane (r_2535), EC 2.7.8.1, 2.7.8.2
   diglyceride (1-18:1, 2-18:1) + CDP-choline -> H+ + CMP + phosphatidylcholine (1-18:1, 2-18:1)  (endoplasmic reticulum membrane)
   Genes: A0A1G4MF80_LACFM

105. CDP-diacylglycerol synthase (1-18:1, 2-18:1), ER membrane (No1) (r_2439No1)
   H+ [endoplasmic reticulum membrane] + phosphatidate (1-18:1, 2-18:1) [endoplasmic reticulum membrane] + CTP [endoplasmic reticulum membrane] + 3.1141e-05 prot_A0A1G4MCN9 [cytoplasm] -> diphosphate [endoplasmic reticulum membrane] + CDP-diacylglycerol (1-18:1, 2-18:1) [endoplasmic reticulum membrane]
   Genes: A0A1G4MCN9_LACFM

106. PI synthase (1-18:1, 2-18:1), ER membrane (No1) (r_2461No1)
   CDP-diacylglycerol (1-18:1, 2-18:1) [endoplasmic reticulum membrane] + myo-inositol [endoplasmic reticulum membrane] + 0.00061275 prot_A0A1G4MBA6 [cytoplasm] -> H+ [endoplasmic reticulum membrane] + CMP [endoplasmic reticulum membrane] + 1-phosphatidyl-1D-myo-inositol (1-18:1, 2-18:1) [endoplasmic reticulum membrane]
   Genes: A0A1G4MBA6_LACFM

107. CDP-diacylglycerol synthase (1-18:1, 2-18:1), ER membrane (reversible) (No1) (r_2439_REVNo1)
   diphosphate [endoplasmic reticulum membrane] + CDP-diacylglycerol (1-18:1, 2-18:1) [endoplasmic reticulum membrane] + 3.1141e-05 prot_A0A1G4MCN9 [cytoplasm] -> H+ [endoplasmic reticulum membrane] + phosphatidate (1-18:1, 2-18:1) [endoplasmic reticulum membrane] + CTP [endoplasmic reticulum membrane]
   Genes: A0A1G4MCN9_LACFM

108. ethanolaminephosphotransferase (1-16:0, 2-16:1), ER membrane (r_2520), EC 2.7.8.1, 2.7.8.2
   diglyceride (1-16:0, 2-16:1) + CDP-ethanolamine -> H+ + CMP + phosphatidylethanolamine (1-16:0, 2-16:1)  (endoplasmic reticulum membrane)
   Genes: A0A1G4MF80_LACFM